S-adenosyl-L-methionine cycle

Organism: Oryza meyeriana var. granulata
Source: Plant Reactome R-OGR-1119501; GO: L-methionine cycle (GO:0033353)

Inferred computationally, by protein orthology, from the curated rice pathway; names of forms and residue numbers follow that pathway's proteins.

Part of: Amino acid metabolism

Steps in order:

(1) 5-methyltetrahydropteroyltriglutamate--homocysteine S-methyltransferase
Equation: LHCYS + 5-methyltetrahydropteroyltri-L-glutamate -> L-Met + tetrahydropteroyltri-L-glutamate
Compartment: cytosol
Enzyme or catalyst: Homologues of 5-methyltetrahydropteroyltriglutamate--homocysteine methyltransferase (LOC_OS12G42876.1), 5-methyltetrahydropteroyltriglutamate-homocysteine S-methyltransferase activity (EC 2.1.1.14)
Where:
  LHCYS = L-homocysteine
  5-methyltetrahydropteroyltri-L-glutamate = 5-methyltetrahydropteroyltri-L-glutamic acid
  L-Met = L-methionine zwitterion
  tetrahydropteroyltri-L-glutamate = tetrahydropteroyltri-L-glutamic acid
  Homologues of 5-methyltetrahydropteroyltriglutamate--homocysteine methyltransferase (LOC_OS12G42876.1) = any of GrLcomp108866_c0_seq1, GrLcomp109091_c0_seq1, GrLcomp108866_c0_seq2, GrLcomp109091_c0_seq2
Follows, from another pathway: cystathionine beta-lyase (in Methionine biosynthesis II)
Followed by: step 2

(2) Methionine adenosyltransferase
Equation: L-Met + ATP + H2O -> AdoMet + Pi + PPi
Compartment: cytosol
Enzyme or catalyst: Homologues of S-adenosylmethionine synthetase (LOC_OS05G04510.1), methionine adenosyltransferase activity (EC 2.5.1.6)
Where:
  AdoMet = S-adenosyl-L-methionine zwitterion
  Homologues of S-adenosylmethionine synthetase (LOC_OS05G04510.1) = any of GrLcomp104417_c0_seq3, GrLcomp104417_c0_seq2, GrLcomp104417_c0_seq8, GrLcomp107648_c0_seq2, GrLcomp104417_c0_seq6, GrLcomp107648_c0_seq3, GrLcomp107648_c0_seq4, GrLcomp104417_c0_seq4, GrLcomp104417_c0_seq5, GrLcomp104417_c0_seq7, GrLcomp107648_c0_seq1, GrLcomp104417_c0_seq1

Participating genes (16): GrLcomp104417_c0_seq1, GrLcomp104417_c0_seq2, GrLcomp104417_c0_seq3, GrLcomp104417_c0_seq4, GrLcomp104417_c0_seq5, GrLcomp104417_c0_seq6, GrLcomp104417_c0_seq7, GrLcomp104417_c0_seq8, GrLcomp107648_c0_seq1, GrLcomp107648_c0_seq2, GrLcomp107648_c0_seq3, GrLcomp107648_c0_seq4, GrLcomp108866_c0_seq1, GrLcomp108866_c0_seq2, GrLcomp109091_c0_seq1, GrLcomp109091_c0_seq2